Naphthalene degradation - Achromobacter sp. B7
KEGG pathway achb00626
Organism: Achromobacter sp. B7 (Prokaryotes > Bacteria > Betaproteobacteria > Achromobacter)
The steps and any description are KEGG's general ones. This genome's genes are matched to them by orthology.
Class: Metabolism > Xenobiotics biodegradation and metabolism

[Reactions]
Naphthalene => cis-1,2-Dihydronaphthalene-1,2-diol. Naphthalene + Oxygen + NADH + H+ <=> cis-1,2-Dihydronaphthalene-1,2-diol + NAD+ (R02968, EC 1.14.12.12). Catalysed by naphthalene 1,2-dioxygenase ferredoxin component: DVB37_04175.
Salicylate => 2,5-Dihydroxybenzoate. Salicylate + NADH + Oxygen + H+ <=> 2,5-Dihydroxybenzoate + NAD+ + H2O (R07709, EC 1.14.13.172). Catalysed by naphthalene 1,2-dioxygenase ferredoxin component: DVB37_04175; salicylate 5-hydroxylase large subunit: DVB37_04185; salicylate 5-hydroxylase small subunit: DVB37_04180.
Salicylate => 2,5-Dihydroxybenzoate. Salicylate + NADPH + Oxygen + H+ <=> 2,5-Dihydroxybenzoate + NADP+ + H2O (R07710, EC 1.14.13.172). Catalysed by naphthalene 1,2-dioxygenase ferredoxin component: DVB37_04175; salicylate 5-hydroxylase large subunit: DVB37_04185; salicylate 5-hydroxylase small subunit: DVB37_04180.
1-Methylnaphthalene => cis-1,2-Dihydroxy-1,2-dihydro-8-methylnaphthalene. 1-Methylnaphthalene + Oxygen + NADH + H+ <=> cis-1,2-Dihydroxy-1,2-dihydro-8-methylnaphthalene + NAD+ (R06909, EC 1.14.12.12). Catalysed by naphthalene 1,2-dioxygenase ferredoxin component: DVB37_04175.
1-Hydroxymethylnaphthalene => 1-Naphthaldehyde. 1-Hydroxymethylnaphthalene + NAD+ <=> 1-Naphthaldehyde + NADH + H+ (R06917, EC 1.1.1.1). Catalysed by S-(hydroxymethyl)glutathione dehydrogenase / alcohol dehydrogenase: DVB37_01335; alcohol dehydrogenase, propanol-preferring: DVB37_13060, adhP (DVB37_21210).
(2-Naphthyl)methanol => 2-Naphthaldehyde. (2-Naphthyl)methanol + NAD+ <=> 2-Naphthaldehyde + NADH + H+ (R06927, EC 1.1.1.1). Catalysed by S-(hydroxymethyl)glutathione dehydrogenase / alcohol dehydrogenase: DVB37_01335; alcohol dehydrogenase, propanol-preferring: DVB37_13060, adhP.
(2-Naphthyl)methanol => cis-1,2-Dihydroxy-1,2-dihydro-7-hydroxymethylnaphthalene. (2-Naphthyl)methanol + Oxygen + NADH + H+ <=> cis-1,2-Dihydroxy-1,2-dihydro-7-hydroxymethylnaphthalene + NAD+ (R06930, EC 1.14.12.12). Catalysed by naphthalene 1,2-dioxygenase ferredoxin component: DVB37_04175.
2-Methylnaphthalene => cis-1,2-Dihydroxy-1,2-dihydro-7-methylnaphthalene. 2-Methylnaphthalene + Oxygen + NADH + H+ <=> cis-1,2-Dihydroxy-1,2-dihydro-7-methylnaphthalene + NAD+ (R06937, EC 1.14.12.12). Catalysed by naphthalene 1,2-dioxygenase ferredoxin component: DVB37_04175.
